Pathway: Phosphotransferase system (PTS) - Arsenophonus endosymbiont of Aphis craccivora
KEGG pathway aed02060
Organism: Arsenophonus endosymbiont of Aphis craccivora (Prokaryotes > Bacteria > Enterobacteria > Arsenophonus)
Projected from a reference pathway through KEGG orthologs, so not all of it need apply to this organism.
Class: Environmental Information Processing > Membrane transport

The phosphoenolpyruvate (PEP)-dependent phosphotransferase system (PTS) is a major mechanism used by bacteria for uptake of carbohydrates, particularly hexoses, hexitols, and disaccharides, where the source of energy is from PEP. The PTS consists of two general components, enzyme I (EI) and histidine phosphocarrier protein (HPr), and of membrane-bound sugar specific permeases (enzymes II). Each enzyme II (EII) complex consists of one or two hydrophobic integral membrane domains (domains C and D) and two hydrophilic domains (domains A and B). EII complexes may exist as distinct proteins or as a single multidomain protein. The PTS catalyzes the uptake of carbohydrates and their conversion into their respective phosphoesters during transport. There are four successive phosphoryl transfers in the PTS. Initial autophosphorylation of EI, using PEP as a substrate, is followed by transfer of the phosphoryl group from EI to HPr. EIIA catalyzes the self-phosphoryl transfer from HPr after which the phosphoryl group is transferred to histidine or cysteine residues of EIIB. The sugar is transported through the membrane-bound EIIC and is phosphorylated by the appropriate sugar-specific EIIB.

Interactions and regulation (reference wiring, genes placed by orthology):
- ptsI activates ptsH by phosphorylation.
- ptsH activates E3U36_02940 [crr], E3U36_10085 [nagE] and the complex of E3U36_00020 [manZ] + E3U36_00025 [manY] + manX by phosphorylation.
- E3U36_02940 [crr] is linked to D-Glucose 6-phosphate (relation type not given).
- The complex of E3U36_00020 [manZ] + E3U36_00025 [manY] + manX is linked to D-Mannose 6-phosphate (relation type not given).
- E3U36_10085 [nagE] is linked to N-Acetyl-D-glucosamine 6-phosphate (relation type not given).
- E3U36_02940 [crr] is linked to Maltose 6'-phosphate/D-Glucose 6-phosphate (relation type not given).
- E3U36_02940 [crr] is linked to Arbutin 6-phosphate/Salicin 6-phosphate/6-Phospho-beta-D-glucosyl-(1,4)-D-glucose (relation type not given).
- E3U36_02940 [crr] is linked to N-Acetylmuramic acid 6-phosphate (relation type not given).
- E3U36_02940 [crr] is linked to alpha,alpha'-Trehalose 6-phosphate (relation type not given).
- ptsI activates ptsH/E3U36_04885 [fruB] by phosphorylation.
- D-Glucose is linked to E3U36_02940 [crr] (relation type not given).
- D-Mannose is linked to the complex of E3U36_00020 [manZ] + E3U36_00025 [manY] + manX (relation type not given).
- fruK is linked to beta-D-Fructose 1,6-bisphosphate (relation type not given).
- N-Acetyl-D-glucosamine is linked to E3U36_10085 [nagE] (relation type not given).
- Maltose/D-Glucose is linked to E3U36_02940 [crr] (relation type not given).
- Arbutin/Salicin/Cellobiose is linked to E3U36_02940 [crr] (relation type not given).
- Nitrogen is linked to ptsN (relation type not given).
- npr activates ptsN by phosphorylation.
- alpha,alpha-Trehalose is linked to E3U36_02940 [crr] (relation type not given).
- N-Acetylmuramate is linked to E3U36_02940 [crr] (relation type not given).

Genes:
- ptsI (E3U36_02935): phosphoenolpyruvate-protein phosphotransferase PtsI [K08483; EC 2.7.3.9]
- ptsH (E3U36_02930): phosphocarrier protein Hpr [K02784]
- E3U36_02940: PTS glucose transporter subunit IIA [K02777; EC 2.7.1.-]
- E3U36_10085: hypothetical protein [K02804; EC 2.7.1.193]
- manX (E3U36_00030): PTS mannose transporter subunit IIAB [K02794; EC 2.7.1.191]
- E3U36_00025: PTS mannose/fructose/sorbose transporter subunit IIC [K02795]
- E3U36_00020: PTS mannose transporter subunit IID [K02796]
- E3U36_04885: HPr family phosphocarrier protein [K11183; EC 2.7.1.202]
- fruK (E3U36_04890): 1-phosphofructokinase [K00882; EC 2.7.1.56]
- npr (E3U36_09345): PTS phosphocarrier protein NPr [K08485]
- ptsN (E3U36_09335): PTS IIA-like nitrogen regulatory protein PtsN [K02806; EC 2.7.1.-]
